Siroheme biosynthesis in Natronorubrum sediminis

Class: Porphyrin-containing compound metabolism. Proteins placed by automatic annotation (unreviewed entries).

Sub-pathway: sirohydrochlorin from precorrin-2
Step 1 of 1: precorrin-2 dehydrogenase (EC 1.3.1.76). Genes: SAMN04487967_1001 (A0A1H6FPR1)
  precorrin-2 + NAD(+) = sirohydrochlorin + NADH + 2 H(+) [RHEA:15613]
